Purine biosynthesis in Ornithinimicrobium avium AMA3305

Genome GCF_003351765.1 (Actinomycetota); 15 of 20 orthologous groups present.

- PurF, Glutamine phosphoribosylpyrophosphate amidotransferase (COG0034; EC 2.4.2.14): DV701_RS09125 (WP_114928031.1, 527 aa)
- PurD, Phosphoribosylamine-glycine ligase (COG0151; EC 6.3.4.13): DV701_RS14110 (WP_114929157.1, 773 aa)
- PurN, Folate-dependent phosphoribosylglycinamide formyltransferase (COG0299; EC 2.1.2.2): DV701_RS17710 (WP_228255109.1, 210 aa)
- PurL1, Phosphoribosylformylglycinamidine (FGAM) synthase, synthetase domain (COG0046; EC 6.3.5.3): DV701_RS14105 (WP_114929155.1, 1319 aa)
- PurL2, Phosphoribosylformylglycinamidine (FGAM) synthase, glutamine amidotransferase domain (COG0047; EC 6.3.5.3): DV701_RS14105 (WP_114929155.1, 1319 aa)
- PurM, Phosphoribosylaminoimidazole (AIR) synthetase (COG0150; EC 6.3.3.1): DV701_RS09120 (WP_114928030.1, 371 aa)
- PurK, Phosphoribosylaminoimidazole carboxylase (NCAIR synthetase) (COG0026; EC 6.3.4.18): DV701_RS06690 (WP_114927622.1, 417 aa)
- PurE, Phosphoribosylcarboxyaminoimidazole (NCAIR) mutase (COG0041; EC 5.4.99.18): DV701_RS06685 (WP_114927621.1, 178 aa)
- PurC, Phosphoribosylaminoimidazole-succinocarboxamide (SAICAR) synthase (COG0152; EC 6.3.2.6): DV701_RS14110 (WP_114929157.1, 773 aa)
- PurB, Adenylosuccinate lyase (COG0015; EC 4.3.2.2): DV701_RS13570 (WP_114931152.1, 476 aa)
- PurH, Phosphoribosylaminoimidazolecarboxamide formyltransferase (AICAR transformylase) (COG0138; EC 2.1.2.3): DV701_RS17715 (WP_114930317.1, 531 aa)
- PurA, Adenylosuccinate synthase (COG0104; EC 6.3.4.4): DV701_RS14080 (WP_114929147.1, 432 aa)
- GuaB, IMP dehydrogenase/GMP reductase (COG0516; EC 1.1.1.205): DV701_RS01660 (WP_202863601.1, 485 aa), DV701_RS17615 (WP_114930285.1, 506 aa), DV701_RS17625 (WP_114930289.1, 373 aa)
- GuaA1, GMP synthase, glutamine amidotransferase domain (COG0518; EC 6.3.5.2): DV701_RS17250 (WP_228255379.1, 161 aa), DV701_RS17645 (WP_114930295.1, 529 aa)
- GuaA2, GMP synthase, PP-ATPase domain/subunit (COG0519; EC 6.3.5.2): DV701_RS17645 (WP_114930295.1, 529 aa)
Not found in this genome: PurT (COG0027), PurU (COG0788), PurS (COG1828), PurP (COG1759), PurO (COG3363)
